Glycine biosynthesis in Magnetospirillum moscoviense

Class: Amino-acid biosynthesis. Proteins placed by automatic annotation (unreviewed entries).

Sub-pathway: glycine from L-serine
Step 1 of 1: glycine hydroxymethyltransferase (EC 2.1.2.1). Genes: glyA (A6A05_12100, A0A178MPH9)
  (6R)-5,10-methylene-5,6,7,8-tetrahydrofolate + glycine + H2O = (6S)-5,6,7,8-tetrahydrofolate + L-serine [RHEA:15481]
